Ethylene biosynthesis from methionine

Organism: Oryza glaberrima
Source: Plant Reactome R-OGL-1119334; GO: ethylene biosynthetic process (GO:0009693)

Inferred computationally, by protein orthology, from the curated rice pathway; names of forms and residue numbers follow that pathway's proteins.

Parent pathway: Ethylene biosynthesis and signaling

Steps in order:

Step 1. Methionine adenosyltransferase
Inputs: L-Met + ATP + H2O
Outputs: AdoMet + Pi + PPi
Takes place in: cytosol
Catalyst: S-adenosylmethionine synthetases, methionine adenosyltransferase activity (EC 2.5.1.6)
Where:
  L-Met = L-methionine zwitterion
  AdoMet = S-adenosyl-L-methionine zwitterion
  S-adenosylmethionine synthetases = any of LOC127755519, LOC127769534, LOC127776269
Follows, from another pathway: 5-methyltetrahydropteroyltriglutamate--homocysteine S-methyltransferase (in S-adenosyl-L-methionine cycle)
Followed by: step 2

Step 2. 1-aminocyclopropane-1-carboxylate synthase
Inputs: AdoMet
Outputs: 5'-methylthioadenosine + 1-aminocyclopropane-1-carboxylate
Takes place in: cytosol
Catalyst: aminocyclopropane carboxylate synthetase, 1-aminocyclopropane-1-carboxylate synthase activity (EC 4.4.1.14)
Where:
  5'-methylthioadenosine = 5'-S-methyl-5'-thioadenosine
  1-aminocyclopropane-1-carboxylate = 1-aminocyclopropanecarboxylic acid
  aminocyclopropane carboxylate synthetase = any of LOC127771288, ORGLA01G0056400, ORGLA05G0056200, LOC127774176, LOC127765955

Genes (8): LOC127755519, LOC127765955, LOC127769534, LOC127771288, LOC127774176, LOC127776269, ORGLA01G0056400, ORGLA05G0056200